A KEGG organism pathway
Organism: Oreochromis niloticus (Nile tilapia) (Eukaryotes > Animals > Fishes > other Teleostei)
Genes are placed on KEGG's reference pathway by orthology. The organism may not use every step.

## Genes
  ampd2a (100692415): AMP deaminase 2 isoform X3 [K01490; EC 3.5.4.6]
  ampd3a (100694225): AMP deaminase 3 [K01490; EC 3.5.4.6]
  ampd3b (100697636): AMP deaminase 3 isoform X1 [K01490; EC 3.5.4.6]
  ampd2b (100709506): AMP deaminase 2 isoform X1 [K01490; EC 3.5.4.6]
  ampd1 (100712026): AMP deaminase 1 isoform X1 [K01490; EC 3.5.4.6]
  100692262: sodium/potassium-transporting ATPase subunit alpha-1 [K01539; EC 7.2.2.13]
  atp1a2a (100694151): sodium/potassium-transporting ATPase subunit alpha-2 [K01539; EC 7.2.2.13]
  100699477: sodium/potassium-transporting ATPase subunit alpha-1 isoform X1 [K01539; EC 7.2.2.13]
  atp1a3a (100707930): sodium/potassium-transporting ATPase subunit alpha-3 [K01539; EC 7.2.2.13]
  atp1a3b (100712391): sodium/potassium-transporting ATPase subunit alpha-3 isoform X1 [K01539; EC 7.2.2.13]
  112841652: sodium/potassium-transporting ATPase subunit alpha-1-like isoform X1 [K01539; EC 7.2.2.13]
  atp1b4 (100693782): protein ATP1B4 isoform X2 [K01540]
  atp1b1b (100694365): sodium/potassium-transporting ATPase subunit beta-233 [K01540]
  atp1b1a (100698842): sodium/potassium-transporting ATPase subunit beta-233 isoform X1 [K01540]
  atp1b2a (102079915): sodium/potassium-transporting ATPase subunit beta-2 [K01540]
  eno2 (100690209): gamma-enolase [K01689; EC 4.2.1.11]
  100696295: gamma-enolase [K01689; EC 4.2.1.11]
  eno3 (100699677): beta-enolase [K01689; EC 4.2.1.11]
  eno1b (100700133): enolase [K01689; EC 4.2.1.11]
  eno1a (100701182): enolase isoform X1 [K01689; EC 4.2.1.11]
  fmn2b (100701146): formin 2 [K02184]
  fmn2a (102075731): formin 2 [K02184]
  daam2 (100694327): disheveled-associated activator of morphogenesis 2 isoform X3 [K04512]
  daam1b (100710862): disheveled-associated activator of morphogenesis 1 isoform X1 [K04512]
  thbs3a (100690127): thrombospondin-3 isoform X1 [K04659]
  thbs4a (100693277): thrombospondin-4-B [K04659]
  thbs4b (100696639): thrombospondin-4-B [K04659]
  100697860: thrombospondin-2 [K04659]
  thbs2a (100701440): thrombospondin-2 isoform X1 [K04659]
  comp (100705606): cartilage oligomeric matrix protein [K04659]
  dcn (100534402): decorin [K04660]
  lama1 (100705533): laminin, alpha 1/2 [K05637]
  lama2 (102080801): laminin, alpha 1/2 [K05637]
  100534412: actin, cytoplasmic 2 [K05692]
  actb2 (100534414): actin, cytoplasmic 1 [K05692]
  100694183: actin, cytoplasmic 1 [K05692]
  100694447: actin, cytoplasmic 2-like isoform X1 [K05692]
  100704245: actin, cytoplasmic 1 [K05692]
  vcl (100704058): vinculin [K05700]
  100707163: vinculin isoform X7 [K05700]
  fn1a (100689834): fibronectin [K05717]
  fn1b (100696180): fibronectin isoform X2 [K05717]
  100692535: integrin beta-1 [K05719]
  itgb1a (100703183): integrin beta-1 isoform X2 [K05719]
  myl1 (100696264): myosin light chain 1 [K05738]
  diaph1 (100711292): LOW QUALITY PROTEIN: protein diaphanous homolog 1 [K05740]
  diaph2 (100712010): protein diaphanous homolog 2 [K05741]
  100693248: protein diaphanous homolog 3 isoform X2 [K05745]
  100699862: troponin C, slow skeletal and cardiac muscles [K05865]
  tnnc1a (100708228): troponin C, slow skeletal and cardiac muscles [K05865]
  sptan1 (100702242): spectrin alpha chain, non-erythrocytic 1 isoform X1 [K06114]
  sptbn4b (100705631): spectrin beta chain, non-erythrocytic 4 isoform X4 [K06115]
  sptbn4a (100709524): spectrin beta chain, non-erythrocytic 4 [K06115]
  100711069: spectrin beta chain, non-erythrocytic 1 isoform X2 [K06115]
  col1a1b (100694532): collagen type I alpha [K06236]
  col1a1a (100702721): collagen type I alpha [K06236]
  col1a2 (100710094): collagen type I alpha [K06236]
  col4a6 (100694562): collagen alpha-6(IV) chain isoform X2 [K06237]
  col4a5 (100694829): collagen alpha-5(IV) chain isoform X1 [K06237]
  100695088: collagen alpha-5(IV) chain [K06237]
  100695355: collagen alpha-4(IV) chain [K06237]
  col4a2 (100699320): collagen alpha-2(IV) chain [K06237]
  col4a1 (100699591): collagen alpha-1(IV) chain isoform X1 [K06237]
  col4a3 (100700481): collagen alpha-5(IV) chain [K06237]
  col4a4 (100700747): collagen alpha-5(IV) chain isoform X1 [K06237]
  col6a1 (100700237): collagen alpha-1(VI) chain [K06238]
  col6a2 (100700514): collagen alpha-2(VI) chain [K06238]
  100708991: collagen alpha-6(VI) chain isoform X1 [K06238]
  col6a4a (100709262): collagen alpha-6(VI) chain isoform X1 [K06238]
  100709531: LOW QUALITY PROTEIN: collagen alpha-3(VI) chain [K06238]
  100710501: LOW QUALITY PROTEIN: collagen alpha-2(VI) chain [K06238]
  109197456: LOW QUALITY PROTEIN: uncharacterized protein LOC109197456 [K06238]
  109201087: collagen alpha-4(VI) chain [K06238]
  agrn (109196113): agrin [K06254]
  hspg2 (100709308): basement membrane-specific heparan sulfate proteoglycan core protein isoform X1 [K06255]
  100699984: dystroglycan 1 [K06265]
  dag1 (100706865): dystroglycan 1 [K06265]
  tln2a (100700242): talin-2 isoform X1 [K06271]
  tln1 (100711808): talin-1 [K06271]
  tln2b (100712347): talin-2 isoform X5 [K06271]
  zyx (100704091): zyxin [K06273]
  itga2b (100704409): integrin alpha-IIb isoform X1 [K06476]
  itga1 (100697706): integrin alpha-1 [K06480]
  itga2.2 (100711318): integrin alpha-2 isoform X1 [K06481]
  100705213: integrin alpha-3 isoform X1 [K06482]
  itga3b (100712166): integrin alpha-3 isoform X2 [K06482]
  itga4 (100693712): integrin alpha-4 [K06483]
  100696606: integrin alpha-5 isoform X1 [K06484]
  itga5 (100711983): integrin alpha-5 [K06484]
  itga6b (100690424): integrin alpha-6 isoform X1 [K06485]
  itga6a (100696272): integrin alpha-6 isoform X1 [K06485]
  100704787: integrin alpha-6 [K06485]
  itgav (100697617): integrin alpha-V isoform X1 [K06487]
  100699105: integrin beta-3 isoform X1 [K06493]
  itgb3b (100708604): integrin beta-3 [K06493]
  itgb4 (100691235): integrin beta-4 isoform X1 [K06525]
  itga7 (100693178): integrin alpha-7 isoform X1 [K06583]
  itga8 (100691211): integrin alpha-8 [K06584]
  itga9 (100704407): integrin alpha-9 [K06585]
  itga10 (100708721): integrin alpha-10 isoform X2 [K06586]
  itga11a (100690041): integrin alpha-11 [K06587]
  100691061: integrin alpha-11 [K06587]
  itgb5 (100693382): integrin beta-5 [K06588]
  itgb6 (100695654): integrin beta-6 isoform X1 [K06589]
  itgb8 (100695610): integrin beta-8 isoform X1 [K06591]
  fbn1 (100701590): fibrillin 1 [K06825]
  nid1a (100694847): nidogen-1 [K06826]
  100698708: LOW QUALITY PROTEIN: nidogen-1 [K06826]
  nid2a (100703243): nidogen-2 isoform X1 [K06826]
  100710943: desmoglein-2-like [K07597]
  102078996: desmoglein-2-like [K07597]
  dsg2l (102081358): desmoglein-2 [K07597]
  102083034: desmoglein-2 [K07597]
  102083127: LOW QUALITY PROTEIN: desmoglein-2 [K07597]
  102083206: desmoglein-2 [K07597]
  109195251: desmoglein-2 [K07597]
  dsc2l (100707499): desmocollin-2 [K07601]
  102082032: desmocollin-3 [K07601]
  102082241: desmocollin-3-like [K07601]
  vim (100710451): vimentin [K07606]
  vimr2 (102082320): desmin [K07606]
  desma (100695476): desmin [K07610]
  lmnl3 (100691959): lamin B [K07611]
  lmnb2 (100709615): lamin-B2 [K07611]
  bgnb (100697072): biglycan [K08118]
  col9a1b (100699811): collagen alpha-1(IX) chain isoform X1 [K08131]
  col9a1a (100703196): collagen alpha-1(IX) chain [K08131]
  col9a3 (100706711): collagen alpha-3(IX) chain isoform X1 [K08131]
  col9a1c (102075815): collagen alpha-1(IX) chain isoform X1 [K08131]
  capn3a (100691885): calpain-3 isoform X1 [K08573; EC 3.4.22.54]
  capn3b (100699569): calpain-3 isoform X1 [K08573; EC 3.4.22.54]
  100703272: ankyrin-3 [K09259]
  ank3a (100708310): ankyrin-3 [K09259]
  100703747: tropomyosin 3 [K09290]
  100708478: tropomyosin 3 [K09290]
  100701331: junction plakoglobin isoform X1 [K10056]
  100707214: junction plakoglobin [K10056]
  myl2b (100690118): myosin regulatory light chain 2 [K10351]
  myl2a (100699907): myosin regulatory light chain 2 [K10351]
  100690099: myosin-10 isoform X3 [K10352]
  myh11a (100691292): myosin-11 isoform X1 [K10352]
  100699125: myosin-10 isoform X5 [K10352]
  100701079: myosin-11 isoform X3 [K10352]
  100705764: myosin-9 isoform X1 [K10352]
  myh9 (100707073): myosin-9 isoform X1 [K10352]
  capza1a (100694535): F-actin-capping protein subunit alpha-1 [K10364]
  capza2 (100696996): F-actin-capping protein subunit alpha-2 [K10364]
  capza1b (100697344): F-actin-capping protein subunit alpha-1 [K10364]
  capzb (100690532): F-actin-capping protein subunit beta isoform X2 [K10365]
  tmod4 (100694960): tropomodulin [K10370]
  tmod1 (100705692): tropomodulin [K10370]
  tmod2 (100709294): tropomodulin [K10370]
  tnni1a (100694695): troponin I, slow skeletal muscle [K10371]
  100694855: troponin I, slow skeletal muscle [K10371]
  100704512: troponin I, slow skeletal muscle [K10371]
  tnni4b.2 (100704781): troponin I, slow skeletal muscle [K10371]
  100705217: troponin I, slow skeletal muscle [K10371]
  tnni1b (100707116): troponin I, slow skeletal muscle [K10371]
  tnni1c (100708774): troponin I, slow skeletal muscle [K10371]
  tnnt1 (100699204): troponin T, slow skeletal muscle [K10372]
  100701881: troponin T, slow skeletal muscle [K10372]
  100708395: tropomyosin alpha-1 chain isoform X2 [K10373]
  tpm1 (100711543): tropomyosin alpha-1 chain isoform X3 [K10373]
  tpm2 (100710292): tropomyosin 2 [K10374]
  tpm4a (100690441): tropomyosin alpha-4 chain isoform X1 [K10375]
  tpm4b (100703626): tropomyosin 4 [K10375]
  dspa (100706971): desmoplakin isoform X1 [K10381]
  pleca (100693701): plectin isoform X5 [K10388]
  plecb (100704602): plectin isoform X19 [K10388]
  trim54 (100703312): tripartite motif-containing protein 54 [K10653]
  100692763: E3 ubiquitin-protein ligase TRIM63 [K10654]
  100703573: troponin C, skeletal muscle [K12042]
  100703845: troponin C, skeletal muscle [K12042]
  100700707: troponin I, fast skeletal muscle [K12043]
  100705823: troponin I, fast skeletal muscle [K12043]
  100706087: troponin I, fast skeletal muscle [K12043]
  100706619: troponin I, fast skeletal muscle [K12043]
  106096824: troponin I, fast skeletal muscle [K12043]
  112847396: troponin I, fast skeletal muscle [K12043]
  tnnt2a (100694953): troponin T, cardiac muscle [K12045]
  tnnt2e (100699763): troponin T, cardiac muscle [K12045]
  tnnt2d (100705486): troponin T, cardiac muscle [K12045]
  tnnt2b (100706854): troponin T, cardiac muscle [K12045]
  100705731: troponin T, fast skeletal muscle [K12046]
  100707421: troponin T, fast skeletal muscle [K12046]
  actc1b (100534411): actin, alpha cardiac [K12314]
  acta1b (100534413): actin, alpha skeletal muscle A [K12314]
  actc1 (100694494): actin, alpha cardiac muscle 1 [K12314]
  acta1a (100706681): actin, alpha cardiac [K12314]
  actc1a (100712462): actin, alpha cardiac isoform X1 [K12314]
  mybpc1 (100703094): myosin-binding protein C, slow-type [K12557]
  mybpc2a (100690005): myosin-binding protein C, fast-type [K12558]
  mybpc2b (100699981): myosin-binding protein C, fast-type [K12558]
  sgcd (100712221): delta-sarcoglycan [K12563]
  sgcg (100690446): gamma-sarcoglycan [K12564]
  sgca (100694800): alpha-sarcoglycan [K12565]
  sgcb (100693938): beta-sarcoglycan [K12566]
  ttn.1 (100695257): titin [K12567; EC 2.7.11.1]
  ttn.2 (100702396): titin isoform X1 [K12567; EC 2.7.11.1]
  mybpc3 (100690737): myosin-binding protein C, cardiac-type [K12568]
  100708427: emerin [K12569]
  lmna (100696816): lamin [K12641]
  109200181: lamin A/C [K12641]
  pkp2 (100692162): plakophilin 2 [K12642]
  myl13 (100693213): myosin light chain 3 [K12749]
  cmlc1 (100694366): myosin light chain 4 [K12750]
  myl7 (106098659): myosin regulatory light chain 7 [K12754]
  106098660: myosin regulatory light chain 7 [K12754]
  myl9b (100697131): myosin regulatory light polypeptide 9 [K12755]
  mylpfa (100702521): myosin regulatory light chain 2, skeletal muscle isoform [K12758]
  mylpfb (100709026): myosin regulatory light chain 2, skeletal muscle isoform [K12758]
  elna (100694912): elastin [K14211]
  100693791: four and a half LIM domains protein 1 [K14365]
  fhl1a (100696714): four and a half LIM domains protein 1 isoform X1 [K14365]
  fhl2 (100705254): four and a half LIM domains protein 2 [K14380]
  sdc3 (100698213): syndecan 3 [K16337]
  sdc4 (100707936): syndecan 4 [K16338]
  thbs1b (100533981): thrombospondin-1 precursor [K16857]
  thbs1a (100533982): thrombospondin 1 [K16857]
  fbln2 (100690920): fibulin-2 isoform X1 [K17307]
  fbln1 (100710396): fibulin-1 isoform X1 [K17307]
  100711531: fibulin-2 isoform X1 [K17307]
  obscnb (100698636): obscurin isoform X11 [K17531; EC 2.7.11.1]
  obscna (100700801): obscurin [K17531; EC 2.7.11.1]
  100707241: myosin heavy chain 6/7 [K17751]
  100711599: myosin heavy chain 6/7 [K17751]
  100712135: myosin heavy chain 6/7 [K17751]
  106098809: myosin heavy chain 6/7 [K17751]
  106098811: myosin heavy chain 6/7 [K17751]
  neb (100692104): nebulin isoform X1 [K18267]
  syne1a (100699039): nesprin-1 [K19326]
  syne2 (100699408): nesprin-1 [K19326]
  syne1b (100709592): nesprin-1 [K19326]
  syne2a (100704690): nesprin-2 [K19346]
  lbr (100701576): lamin-B receptor [K19532; EC 1.3.1.70]
  col27a1a (100694254): collagen alpha-1(XXVII) chain A [K19721]
  col11a1b (100700290): collagen alpha-1(XI) chain isoform X1 [K19721]
  col11a1a (100705537): LOW QUALITY PROTEIN: collagen alpha-1(XI) chain [K19721]
  100707060: collagen alpha-2(V) chain [K19721]
  col5a2a (100712002): LOW QUALITY PROTEIN: collagen alpha-2(V) chain [K19721]
  col27a1 (109194272): collagen alpha-1(XXVII) chain isoform X1 [K19721]
  100696318: LIM domain-binding protein 3 isoform X1 [K19867]
  pdlim5b (100697721): PDZ and LIM domain protein 5 isoform X1 [K19867]
  pdlim5a (100698484): PDZ and LIM domain protein 5 isoform X3 [K19867]
  ldb3b (100707522): LIM domain-binding protein 3 isoform X1 [K19867]
  pdlim7 (100709973): PDZ and LIM domain protein 7 isoform X1 [K19867]
  myot (100702919): myotilin [K19875]
  tcap (100699372): telethonin [K19879]
  actn3b (100696273): alpha-actinin-3 [K21073]
  actn2b (100702502): alpha-actinin-2 isoform X1 [K21073]
  ankrd1a (100707484): ankyrin repeat domain-containing protein 1 [K21433]
  ankrd2 (100704542): ankyrin repeat domain-containing protein 2 [K21434]
  syne3 (100693214): nesprin-3 [K21761]
  mypn (100700984): myopalladin [K22028]
  lmod2b (100693518): leiomodin [K22030]
  lmod3 (100698991): leiomodin [K22030]
  lmod1b (100712411): leiomodin [K22030]
  sspn (100693942): sarcospan [K22194]
  fbn3 (100701890): fibrillin 2/3 [K23342]
  pdlim2 (100702294): PDZ and LIM domain protein 2 isoform X3 [K23353]
  pdlim4 (100702631): PDZ and LIM domain protein 4 [K23353]
  pdlim1 (100703143): PDZ and LIM domain protein 1 [K23353]
  pdlim3 (100704170): PDZ and LIM domain protein 3 [K23353]
  sptbn2 (100692350): spectrin beta, non-erythrocytic 2 [K23932]
  snta1 (100709011): alpha-syntrophin [K24063]
  sntb1 (100696441): beta-syntrophin [K24064]
  sntb2 (100707155): beta-syntrophin [K24064]
  synpo2a (100708639): synaptopodin-2 isoform X2 [K24066]
  100689722: myosin heavy chain 1/2/3/4/8/13/7B/15 [K24220]
  100695112: myosin heavy chain 1/2/3/4/8/13/7B/15 [K24220]
  100698204: myosin heavy chain 1/2/3/4/8/13/7B/15 [K24220]
  100698998: myosin heavy chain 1/2/3/4/8/13/7B/15 [K24220]
  100701165: myosin heavy chain 1/2/3/4/8/13/7B/15 [K24220]
  myh7ba (100701355): myosin heavy chain 1/2/3/4/8/13/7B/15 [K24220]
  100701798: myosin heavy chain 1/2/3/4/8/13/7B/15 [K24220]
  100702068: myosin heavy chain 1/2/3/4/8/13/7B/15 [K24220]
  100705031: myosin heavy chain 1/2/3/4/8/13/7B/15 [K24220]
  100705928: myosin heavy chain 1/2/3/4/8/13/7B/15 [K24220]
  100706198: myosin heavy chain 1/2/3/4/8/13/7B/15 [K24220]
  100706261: myosin heavy chain 1/2/3/4/8/13/7B/15 [K24220]
  100707599: myosin heavy chain 1/2/3/4/8/13/7B/15 [K24220]
  100707717: myosin heavy chain 1/2/3/4/8/13/7B/15 [K24220]
  100707976: myosin heavy chain 1/2/3/4/8/13/7B/15 [K24220]
  100710639: myosin heavy chain 1/2/3/4/8/13/7B/15 [K24220]
  100712344: myosin heavy chain 1/2/3/4/8/13/7B/15 [K24220]
  102083013: myosin heavy chain 1/2/3/4/8/13/7B/15 [K24220]
  fhl3a (100704538): four and a half LIM domains protein 3 [K24414]
  fhl3b (100711202): four and a half LIM domains protein 3 [K24414]
  nrap (100710126): nebulin-related-anchoring protein isoform X1 [K24421]
  mybpha (100689758): myosin-binding protein H isoform X1 [K24494]
  mybphb (100699230): myosin-binding protein H [K24494]
  myom1b (100698284): myomesin-1 isoform X4 [K24495]
  myom2b (100698303): myomesin-2 [K24495]
  myom2a (100703741): myomesin-2 isoform X1 [K24495]
  myom3 (100705080): myomesin-3 isoform X1 [K24495]
  myom1a (100711891): myomesin-1 isoform X3 [K24495]
  nebl (100707579): nebulette [K25865]
  dtna (100701329): dystrobrevin alpha [K26998]
  sgce (100709825): epsilon-sarcoglycan [K27061]
  100690306: zeta-sarcoglycan [K27062]
  sgcz (100704890): zeta-sarcoglycan [K27062]
  zgc:172076 (100698694): creatine kinase M-type [K27382; EC 2.7.3.2]
  ckma (100701380): creatine kinase M-type [K27382; EC 2.7.3.2]
  ckmb (100702938): creatine kinase M-type [K27382; EC 2.7.3.2]
  tmem43 (100710745): transmembrane protein 43 [K27488]

Name of this pathway: Cytoskeleton in muscle cells - Oreochromis niloticus (Nile tilapia)
KEGG pathway onl04820
Class: Cellular Processes > Cell motility
